Organism: Arabidopsis thaliana
Source: MapMan bin assignment (PLAZA 5.0)

Genes assigned to this bin (2):
- AT3G10540 (3-phosphoinositide-dependent protein kinase)
- PDK1 (3'-phosphoinositide-dependent protein kinase 1)

MapMan bin: Protein modification > phosphorylation > AGC protein kinase superfamily > protein kinase (PDK)
Identifier: 18.4.6.2
Parent bin: Protein modification > phosphorylation > AGC protein kinase superfamily
